Organism: Pedobacter xixiisoli. Proteins placed by automatic annotation (unreviewed entries).

Member: D-alanine--D-alanine ligase (EC 6.3.2.4). Genes: ddl (SAMN06297358_0996, A0A285ZTV0)
  2 D-alanine + ATP = D-alanyl-D-alanine + ADP + phosphate + H(+) [RHEA:11224]
Member: UDP-N-acetylmuramate dehydrogenase (EC 1.3.1.98). Genes: murB (SAMN06297358_2395, A0A286A0L4)
  UDP-N-acetyl-alpha-D-muramate + NADP(+) = UDP-N-acetyl-3-O-(1-carboxyvinyl)-alpha-D-glucosamine + NADPH + H(+) [RHEA:12248]
Member: glutamate racemase (EC 5.1.1.3). Genes: murI (SAMN06297358_1965, A0A285ZZD6)
  L-glutamate = D-glutamate [RHEA:12813]
Member: UDP-N-acetylmuramoyl-L-alanine--D-glutamate ligase (EC 6.3.2.9). Genes: murD (SAMN06297358_3141, A0A286AA05)
  UDP-N-acetyl-alpha-D-muramoyl-L-alanine + D-glutamate + ATP = UDP-N-acetyl-alpha-D-muramoyl-L-alanyl-D-glutamate + ADP + phosphate + H(+) [RHEA:16429]
Member: UDP-N-acetylglucosamine 1-carboxyvinyltransferase (EC 2.5.1.7). Genes: murA (SAMN06297358_1955, A0A285ZZC9)
  phosphoenolpyruvate + UDP-N-acetyl-alpha-D-glucosamine = UDP-N-acetyl-3-O-(1-carboxyvinyl)-alpha-D-glucosamine + phosphate [RHEA:18681]
Member: UDP-N-acetylmuramate--L-alanine ligase (EC 6.3.2.8). Genes: murC (SAMN06297358_3145, A0A286A9X0)
  UDP-N-acetyl-alpha-D-muramate + L-alanine + ATP = UDP-N-acetyl-alpha-D-muramoyl-L-alanine + ADP + phosphate + H(+) [RHEA:23372]
Member: UDP-N-acetylmuramoyl-L-alanyl-D-glutamate--2,6-diaminopimelate ligase (EC 6.3.2.13). Genes: murE (SAMN06297358_3139, A0A286A9V9)
  UDP-N-acetyl-alpha-D-muramoyl-L-alanyl-D-glutamate + meso-2,6-diaminopimelate + ATP = UDP-N-acetyl-alpha-D-muramoyl-L-alanyl-gamma-D-glutamyl-meso-2,6-diaminopimelate + ADP + phosphate + H(+) [RHEA:23676]
Member: peptidoglycan glycosyltransferase (EC 2.4.99.28). Genes: mtgA (SAMN06297358_2351, A0A286A0D5)
  [GlcNAc-(1->4)-Mur2Ac(oyl-L-Ala-gamma-D-Glu-L-Lys-D-Ala-D-Ala)](n)-di-trans,octa-cis-undecaprenyl diphosphate + beta-D-GlcNAc-(1->4)-Mur2Ac(oyl-L-Ala-gamma-D-Glu-L-Lys-D-Ala-D-Ala)-di-trans,octa-cis-undecaprenyl diphosphate = [GlcNAc-(1->4)-Mur2Ac(oyl-L-Ala-gamma-D-Glu-L-Lys-D-Ala-D-Ala)](n+1)-di-trans,octa-cis-undecaprenyl diphosphate + di-trans,octa-cis-undecaprenyl diphosphate + H(+) [RHEA:23708]
Member: UDP-N-acetylmuramoyl-tripeptide--D-alanyl-D-alanine ligase (EC 6.3.2.10). Genes: murF (SAMN06297358_3750, A0A286ADR5)
  D-alanyl-D-alanine + UDP-N-acetyl-alpha-D-muramoyl-L-alanyl-gamma-D-glutamyl-meso-2,6-diaminopimelate + ATP = UDP-N-acetyl-alpha-D-muramoyl-L-alanyl-gamma-D-glutamyl-meso-2,6-diaminopimeloyl-D-alanyl-D-alanine + ADP + phosphate + H(+) [RHEA:28374]
Member: phospho-N-acetylmuramoyl-pentapeptide-transferase (EC 2.7.8.13). Genes: mraY (SAMN06297358_3140, A0A286A9W2)
  UDP-N-acetyl-alpha-D-muramoyl-L-alanyl-gamma-D-glutamyl-meso-2,6-diaminopimeloyl-D-alanyl-D-alanine + di-trans,octa-cis-undecaprenyl phosphate = di-trans,octa-cis-undecaprenyl diphospho-N-acetyl-alpha-D-muramoyl-L-alanyl-D-glutamyl-meso-2,6-diaminopimeloyl-D-alanyl-D-alanine + UMP [RHEA:28386]
Member: undecaprenyldiphospho-muramoylpentapeptide beta-N-acetylglucosaminyltransferase (EC 2.4.1.227). Genes: murG (SAMN06297358_3144, A0A286A9X5)
  di-trans,octa-cis-undecaprenyl diphospho-N-acetyl-alpha-D-muramoyl-L-alanyl-D-glutamyl-meso-2,6-diaminopimeloyl-D-alanyl-D-alanine + UDP-N-acetyl-alpha-D-glucosamine = di-trans,octa-cis-undecaprenyl diphospho-[N-acetyl-alpha-D-glucosaminyl-(1->4)]-N-acetyl-alpha-D-muramoyl-L-alanyl-D-glutamyl-meso-2,6-diaminopimeloyl-D-alanyl-D-alanine + UDP + H(+) [RHEA:31227]
Other members. Genes: SAMN06297358_0038 (A0A285ZNI5), SAMN06297358_0409 (A0A285ZQL0), SAMN06297358_0805 (A0A285ZSS3), SAMN06297358_2861 (A0A286A8C0)

Pathway: peptidoglycan biosynthesis (cell wall biogenesis) in Pedobacter xixiisoli.
